Organism: Vaccinium macrocarpon
Source: MapMan bin assignment (PLAZA 5.0)

Genes assigned to this bin (3):
- vmacro03016
- vmacro04769
- vmacro17132

MapMan bin: Nutrient uptake > metal homeostasis > copper > uptake transport > copper transporter (COPT)
Identifier: 25.4.3.2.1
Parent bin: Nutrient uptake > metal homeostasis > copper > uptake transport
